EMBL GEMs Jannaschia seosinensis CECT 7799: PHAs Metabolism
Organism: Jannaschia seosinensis CECT 7799
24 reactions and 2 genes.
The model file names no subsystems; reactions are grouped by the subsystem or pathway that their identifiers have in BiGG, VMH, KEGG or MetaCyc, so a group may be only a fragment of its pathway.

1. 3 Hydroxyacyl ACPCoA Transacylase
   (R)-3-Hydroxydecanoyl-[acyl-carrier protein] + CoA ⇌ Acyl carrier protein + (R)-Hydroxydecanoyl-CoA  (cytosol)

2. 3 Hydroxyacyl ACPCoA Transacylase
   (R)-3-Hydroxydodecanoyl-[acyl-carrier protein] + CoA ⇌ Acyl carrier protein + (R)-3-Hydroxydodecanoyl-CoA  (cytosol)

3. 3 Hydroxyacyl ACPCoA Transacylase
   (R)-3-Hydroxytetradecanoyl-[acyl-carrier protein] + CoA ⇌ Acyl carrier protein + (R)-3-hydroxytetradecanoyl-coa  (cytosol)

4. 3 Hydroxyacyl ACPCoA Transacylase
   (R)-3-Hydroxyhexanoyl-[acyl-carrier protein] + CoA ⇌ Acyl carrier protein + (R)-Hydroxyhexanoyl-CoA  (cytosol)

5. 3 Hydroxyacyl ACPCoA Transacylase
   (R)-3-Hydroxyoctanoyl-[acyl-carrier protein] + CoA ⇌ Acyl carrier protein + (R)-Hydroxyoctanoyl-CoA  (cytosol)

6. PHAPC80
   (R)-Hydroxyoctanoyl-CoA + Medium-chain length Polyhydroxyalkanoate growing. → CoA + C8:0-Medium-chain length Polyhydroxyalkanoate.  (cytosol)
   Genes: WP_083480694.1

7. DPHAPC80
   CoA + C8:0-Medium-chain length Polyhydroxyalkanoate. → (R)-Hydroxyoctanoyl-CoA + Medium-chain length Polyhydroxyalkanoate growing.  (cytosol)

8. 3R  3 Hydroxyacyl CoANADP oxidoreductase, EC 1.1.1.36
   3-Oxooctanoyl-CoA + H+ + NADPH ⇌ NADP+ + (R)-Hydroxyoctanoyl-CoA  (cytosol)
   Genes: WP_055663563.1

9. PHAPC100
   (R)-Hydroxydecanoyl-CoA + Medium-chain length Polyhydroxyalkanoate growing. → CoA + C10:0-Medium-chain length Polyhydroxyalkanoate.  (cytosol)
   Genes: WP_083480694.1

10. DPHAPC100
   CoA + C10:0-Medium-chain length Polyhydroxyalkanoate. → (R)-Hydroxydecanoyl-CoA + Medium-chain length Polyhydroxyalkanoate growing.  (cytosol)

11. 3R  3 Hydroxyacyl CoANADP oxidoreductase, EC 1.1.1.36
   3-Oxodecanoyl-CoA + H+ + NADPH ⇌ NADP+ + (R)-Hydroxydecanoyl-CoA  (cytosol)
   Genes: WP_055663563.1

12. PHAPC120
   (R)-3-Hydroxydodecanoyl-CoA + Medium-chain length Polyhydroxyalkanoate growing. → CoA + C12:0-Medium-chain length Polyhydroxyalkanoate.  (cytosol)
   Genes: WP_083480694.1

13. DPHAPC120
   CoA + C12:0-Medium-chain length Polyhydroxyalkanoate. → (R)-3-Hydroxydodecanoyl-CoA + Medium-chain length Polyhydroxyalkanoate growing.  (cytosol)

14. R  Hydroxyacyl CoANADP oxidoreductase
   3-Oxododecanoyl-CoA + H+ + NADPH ⇌ NADP+ + (R)-3-Hydroxydodecanoyl-CoA  (cytosol)
   Genes: WP_055663563.1

15. PHAPC121
   (R)-Hydroxydodecanoyl-5-en-CoA + Medium-chain length Polyhydroxyalkanoate growing. → CoA + C12:1-Medium-chain length Polyhydroxyalkanoate.  (cytosol)
   Genes: WP_083480694.1

16. DPHAPC121
   CoA + C12:1-Medium-chain length Polyhydroxyalkanoate. → (R)-Hydroxydodecanoyl-5-en-CoA + Medium-chain length Polyhydroxyalkanoate growing.  (cytosol)

17. PHAPC140
   (R)-3-hydroxytetradecanoyl-coa + Medium-chain length Polyhydroxyalkanoate growing. → CoA + C14:0-Medium-chain length Polyhydroxyalkanoate.  (cytosol)
   Genes: WP_083480694.1

18. DPHAPC140
   CoA + C14:0-Medium-chain length Polyhydroxyalkanoate. → (R)-3-hydroxytetradecanoyl-coa + Medium-chain length Polyhydroxyalkanoate growing.  (cytosol)

19. 3R  3 Hydroxyacyl CoANADP oxidoreductase, EC 1.1.1.36
   3-Oxotetradecanoyl-CoA + H+ + NADPH ⇌ NADP+ + (R)-3-hydroxytetradecanoyl-coa  (cytosol)
   Genes: WP_055663563.1

20. PHAPC141
   (R)-3-hydroxy-cis-myristol-7-eoyl-CoA + Medium-chain length Polyhydroxyalkanoate growing. → CoA + C14:1-Medium-chain length Polyhydroxyalkanoate.  (cytosol)
   Genes: WP_083480694.1

21. DPHAPC141
   CoA + C14:1-Medium-chain length Polyhydroxyalkanoate. → (R)-3-hydroxy-cis-myristol-7-eoyl-CoA + Medium-chain length Polyhydroxyalkanoate growing.  (cytosol)

22. PHAPC60
   (R)-Hydroxyhexanoyl-CoA + Medium-chain length Polyhydroxyalkanoate growing. → CoA + C6:0-Medium-chain length Polyhydroxyalkanoate  (cytosol)
   Genes: WP_083480694.1

23. DPHAPC60
   CoA + C6:0-Medium-chain length Polyhydroxyalkanoate → (R)-Hydroxyhexanoyl-CoA + Medium-chain length Polyhydroxyalkanoate growing.  (cytosol)

24. 3R  3 Hydroxyacyl CoANADP oxidoreductase, EC 1.1.1.36
   3-Oxohexanoyl-CoA + H+ + NADPH ⇌ NADP+ + (R)-Hydroxyhexanoyl-CoA  (cytosol)
   Genes: WP_055663563.1